Organism: Salinibacillus xinjiangensis. Proteins placed by automatic annotation (unreviewed entries).

Sub-pathway: 7,8-dihydroneopterin triphosphate from GTP
Step 1 of 1: GTP cyclohydrolase I (EC 3.5.4.16). Genes: folE (GH754_01745, A0A6G1X2C4), folE2 (GH754_02945, A0A6G1X2T0)
  GTP + H2O = 7,8-dihydroneopterin 3'-triphosphate + formate + H(+) [RHEA:17473]

Pathway: 7,8-dihydroneopterin triphosphate biosynthesis (cofactor biosynthesis) in Salinibacillus xinjiangensis.
